Organism: Sporothrix schenckii ATCC 58251. Proteins placed by automatic annotation (unreviewed entries).

Sub-pathway: acetoacetyl-CoA from succinyl-CoA
Step 1 of 1: 3-oxoacid CoA-transferase (EC 2.8.3.5). Genes: HMPREF1624_08326 (U7PIL2), HMPREF1624_07716 (U7PJC6)
  a 3-oxo acid + succinyl-CoA = a 3-oxoacyl-CoA + succinate [RHEA:24564]

Pathway: succinyl-CoA degradation (ketone metabolism) in Sporothrix schenckii ATCC 58251.
